Flagellar assembly - Ectobacillus sp. JY-23
KEGG pathway ecto02040
Organism: Ectobacillus sp. JY-23 (Prokaryotes > Bacteria > Bacilli > Ectobacillus)
Genes are placed on KEGG's reference pathway by orthology. The organism may not use every step.
Class: Cellular Processes > Cell motility

[Genes]
* fliE (MUG87_04460): flagellar hook-basal body complex protein FliE [K02408]
* fliF (MUG87_04455): flagellar M-ring protein FliF [K02409]
* fliG (MUG87_04450): flagellar motor switch protein FliG [K02410]
* fliH (MUG87_04445): flagellar assembly protein FliH [K02411]
* fliI (MUG87_04440): flagellar protein export ATPase FliI [K02412; EC 7.4.2.8]
* fliM (MUG87_04375): flagellar motor switch protein FliM [K02416]
* MUG87_04370: FliM/FliN family flagellar motor switch protein [K02417]
* MUG87_04380: flagellar motor switch protein FliN [K02417]
* fliY (MUG87_04535): flagellar motor switch phosphatase FliY [K02417]
* MUG87_04360: flagellar biosynthesis protein flip [K02419]
* fliQ (MUG87_04355): flagellar type III secretion system protein FliQ [K02420]
* fliR (MUG87_04350): flagellar type III secretion system protein FliR [K02421]
* MUG87_04340: flagellar biosynthesis protein FlhA [K02400]
* flhB (MUG87_04345): flagellar type III secretion system protein FlhB [K02401]
* flgB (MUG87_04470): flagellar basal body rod protein FlgB [K02387]
* flgC (MUG87_04465): flagellar basal body rod protein FlgC [K02388]
* flgD (MUG87_04425): flagellar hook assembly protein FlgD [K02389]
* flgE (MUG87_04420): flagellar hook protein FlgE [K02390]
* MUG87_04330: flagellar hook-basal body complex protein [K02392]
* flgK (MUG87_04495): flagellar hook-associated protein FlgK [K02396]
* MUG87_04490: flagellar hook-associated protein 3 [K02397]
* MUG87_04390: flagellin [K02406]
* MUG87_04485: flagellar hook-associated protein 2 [K02407]
* MUG87_04480: flagellar protein FliS [K02422]
* motA (MUG87_09085): flagellar motor stator protein MotA [K02556]
* motA (MUG87_17005): flagellar motor stator protein MotA [K02556]
* motB (MUG87_09080): flagellar motor protein MotB [K02557]
* MUG87_16535: amino acid ABC transporter substrate-binding protein [K02424]
* rpoD (MUG87_08015): RNA polymerase sigma factor RpoD [K03086]
* rpoN (MUG87_10790): RNA polymerase factor sigma-54 [K03092]
